Predicted complex ABCE1-B3GALT2-DSC2-IGF2R and others
Organism: Homo sapiens
Complex Portal accession: CPX-17153

Components:
1. B3GALT2 (Beta-1,3-galactosyltransferase 2, UniProt O43825)
2. IGF2R (Cation-independent mannose-6-phosphate receptor, UniProt P11717)
3. PPT1 (Palmitoyl-protein thioesterase 1, UniProt P50897)
4. ABCE1 (ATP-binding cassette sub-family E member 1, UniProt P61221)
5. DSC2 (Desmocollin-2, UniProt Q02487)
6. NEU1 (Sialidase-1, UniProt Q99519)
7. LGMN (Legumain, UniProt Q99538)

hu.MAP: huMAP3_02965.1
Evidence: machine learning method evidence used in automatic assertion (ECO:0008004)